# Redox homeostasis > tocopherol biosynthesis > phytyl-phosphate kinase (VTE6)

Organism: Oryza sativa ssp. japonica
Source: MapMan bin assignment (PLAZA 5.0)

Genes assigned to this bin (1):
- Os01g0729100

Identifier: 10.6.8
Parent bin: Redox homeostasis > tocopherol biosynthesis
